Organism: Saccharophagus degradans 2-40, genome GCF_000013665.1 (Gammaproteobacteria); 2 of 10 orthologous groups of one pathway present.

- AceF, Pyruvate/2-oxoglutarate dehydrogenase complex, dihydrolipoamide acyltransferase (E2) component (COG0508; EC 2.3.1.12): SDE_RS11045 (WP_011468583.1, 403 aa), SDE_RS13480 (WP_011469049.1, 637 aa), SDE_RS16120 (WP_011469551.1, 133 aa)
- AceE, Pyruvate dehydrogenase complex, dehydrogenase (E1) component (COG2609; EC 1.2.4.1): SDE_RS13485 (WP_011469050.1, 884 aa)
Not found in this genome: AcoB (COG0022), PorA (COG0674), PorB (COG1013), PorG (COG1014), AcoA (COG1071), PorD (COG1144), PflD (COG1882), PDC1 (COG3961)

Pathway or system: Pyruvate oxidation.
